Aspergillus neoechinulatus CBS120.55 (Aspne1)
=============================================

Carbohydrate-active enzymes of this genome, by CAZy family (JGI protein ids).
Taxonomy ID: 5052
Lineage: cellular organisms; Eukaryota; Opisthokonta; Fungi; Dikarya; Ascomycota; saccharomyceta; Pezizomycotina; leotiomyceta; Eurotiomycetes; Eurotiomycetidae; Eurotiales; Aspergillaceae
PMID: 39897699
Glycoside Hydrolases (GH) in 276 proteins; GlycosylTransferases (GT) in 111 proteins; Polysaccharide Lyases (PL) in 25 proteins; Carbohydrate Esterases (CE) in 24 proteins; Auxiliary Activitys (AA) in 59 proteins; Carbohydrate-Binding Modules (CBM) in 60 proteins

GH1
  189895
  193633
GH2
  158033
  190106
  134440
  191000
  191135
  173425
  115874
  175355
  58356
  104940
GH3
  194387
  193900
  191376
  181751
  178029
  194087
  108174
  163857
  157795
  193194
  162986
  193820
  193550
  193667
  172688
  172643
  189982
  70766
  55678
  192449
  193512
GH5
  177065
  186541
  189122
  192515
  162992
  192151
  192720
  94396
  59971
  185420
  154129
  191775
  158549
  69643
  161887
GH5+CBM1
  179335
GH6
  167730
GH7
  162847
  60647
GH7+CBM1
  168296
GH10
  174625
GH10+CBM1
  178030
GH11
  192034
  179364
GH12
  6014
GH13
  75552
  71597
  191209
  174798
  164895
  188133
  194157
  181337
GH13+CBM20
  191196
GH13+GH133
  151081
GH13+GT5
  164888
  146169
GH15+CBM20
  177105
  192929
GH16
  152436
  10687
  183043
  154884
  190673
  150254
  161217
  49545
  160920
  158442
  181207
  191363
  180868
GH17
  154343
  98044
  162318
  166847
  78640
GH18
  150948
  188972
  185846
  184667
  191557
  67145
  151580
  173585
  184467
  150741
GH18+CBM18+GH18
  172469
GH20
  155007
  166684
GH24
  185415
GH25
  192806
  192187
  165826
GH26
  175887
  179426
GH27
  161625
  191055
  179912
GH27+CBMnc
  191957
GH28
  187336
  190250
  192240
  185193
  190046
  186628
  193050
  193969
  185712
  136481
GH28+GH78
  173277
GH31
  32340
  189914
  50198
  192787
  191946
  193131
  192903
  164243
  161964
  192920
GH32
  96254
  151186
GH33
  181643
GH35
  185030
  190905
  157196
  156610
GH36
  188690
  187652
  122374
  95824
GH37
  149465
GH38
  167263
GH39
  186212
  176659
  181697
GH43
  188229
  181568
  172989
  178879
  174668
  171028
  35745
  192071
  174376
  82858
GH43+CBM35
  178437
  63207
GH43+CBM6
  179011
GH43+CBM91
  179012
  194084
  193551
  189353
GH43+CBMnc
  190973
  178884
GH45
  188381
GH47
  165149
  165615
  97928
  160082
  156674
  331
GH51
  167718
  176862
GH53
  189685
GH54+CBM42
  185796
GH55
  193547
  180510
  173949
  191848
GH62
  193513
GH63
  174159
GH65
  128190
GH67
  193177
GH71
  191522
  184555
  192909
  172765
  178378
GH71+CBM24
  189147
GH71+CBM24+CBM24
  190190
GH72
  106932
  38307
GH72+CBM43
  161936
  86260
  152912
GH74
  92343
GH74+CBM1
  193564
GH75
  79197
  173055
GH76
  177063
  175709
  172063
  174375
  179883
  170068
GH78
  178678
  192513
  163854
  175127
  148624
  191955
GH79+CBMnc+GH78
  190614
GH81
  171993
GH88
  192398
  182300
  190192
GH92
  173366
  191049
  41995
  183339
  172781
GH93
  59454
  33026
GH95
  191622
  190058
GH95+GH1
  174329
GH105
  189020
  190112
  189048
  152323
GH114
  101125
  176434
GH115
  193721
GH125
  188351
GH127
  178677
GH128
  181712
  152415
GH131
  184669
GH132
  163889
  157890
GH134
  185419
  175220
  175105
GH135
  171221
  171222
  100936
GH142
  194033
GH154
  189681
  179435
  192397
GHnc
  119241
  181298
  155179
  155493
GHnc+CBM50
  178971
GT1
  149196
  172886
  185529
  192044
  66759
  159836
  160006
  189827
  193311
  178693
  192159
  185530
  155773
GT2
  51897
  72907
  153773
  179089
  160689
  189281
  155687
  165578
  165426
  93004
  153768
  169702
GT3
  154263
GT4
  163688
  101134
  1189
  179302
  189285
  161111
  172346
GT8
  192726
  87340
  154320
  175663
GT15
  122662
  150418
  54984
GT20
  171920
  57058
  178070
  187346
GT21
  159163
GT22
  132030
  186354
  169237
  185651
GT24
  155815
GT31
  174795
  158801
  1997
GT32
  180760
  45074
  175066
  152114
  157521
  164077
  177818
  192405
GT33
  42320
GT34
  183828
  44503
GT35
  182883
GT39
  191327
  77163
  187746
GT41
  180172
GT48
  152920
GT50
  175871
GT57
  151601
  169546
GT58
  47262
GT59
  173836
GT61
  171593
  171595
GT62
  175082
  184025
  155190
GT66
  107456
GT69
  90709
  164740
  152054
  192407
GT71
  157608
  161131
  75518
GT76
  3186
GT90
  49555
GT90+GT8
  176513
GTnc
  151675
  189893
  193566
  187214
  180131
  177125
  102259
  165886
  158539
  171377
  45062
  179275
  75863
  180525
  187437
  151115
  161367
PL1
  194491
  74478
  190412
  179366
  42484
  132713
  176222
  173381
  53208
  142312
PL3
  59373
  192064
  148565
  110944
  183173
PL4
  193040
  172642
  190099
  79973
  187963
PL9
  176864
PL11
  176860
PL20
  179900
PL26
  154344
PL27
  189216
CE1
  127502
CE4
  48091
  159524
  175866
  193141
  189023
CE5
  165038
  175403
  184729
  55823
CE8
  162909
  151608
CE8+GH28
  173163
CE9
  107951
CE12
  191146
  176873
CE16
  176301
  177014
  188228
CEnc
  190758
  156242
  164876
AA1
  185493
  161399
  189910
  192928
  184413
  193652
  189905
  15564
  175504
AA2
  175282
  164050
AA3
  134915
  185936
  177956
  88912
  192934
  187646
  192851
  191346
  194110
  192170
  191700
  178006
  172632
  193283
  189031
  181692
  190481
  154298
  188389
  142943
  190504
  168873
  188812
  186097
  192004
  167416
AA6
  150944
AA7
  176612
AA8
  172630
AA8+AA3
  189204
AA9
  188127
  174802
  193522
  51852
  183346
  173418
  96038
  186677
  156334
  186211
AA9+CBM1
  164105
  186080
AA11
  194128
  164346
AA13
  172849
AA13+CBM20
  175260
AA16
  7746
CBM1+GH5
  188193
CBM1+GH6
  169955
CBM14
  177906
CBM18+CBM18
  35579
CBM18+CBM18+GH18
  193589
CBM18+CE4+CBM18
  134411
CBM18+GH16
  182175
CBM18+GH18
  35333
  194002
CBM21
  133995
CBM48
  180358
  157602
CBM48+GH13
  132342
CBM50
  188067
CBM50+CBM18+GH18
  184648
  190091
  172610
CBM50+CBM50+CBM18+GH18
  193586
CBM50+CBM50+CBM50
  178997
  190092
CBM50+CBM50+CBM50+CBM50
  172612
  193739
  179034
CBM50+CBM50+CBM50+CBM50+CBM50+CBM50
  188567
CBM52
  170304
CBM63
  160631
CBM87+CE18
  101083